Clusters of the STRING functional association network
Organism: Cupriavidus pauculus

Mixed, incl. Hydrolase activity, hydrolyzing O-glycosyl compounds, and TraC protein: GCA_000974605_00436, GCA_000974605_00443, GCA_000974605_01113, GCA_000974605_01117, GCA_000974605_01119, GCA_000974605_01120, GCA_000974605_01123, GCA_000974605_01124, GCA_000974605_01126, GCA_000974605_01127, GCA_000974605_01538, GCA_000974605_01540, GCA_000974605_01542, GCA_000974605_01543, GCA_000974605_01544, GCA_000974605_01545, GCA_000974605_01546, GCA_000974605_01547, GCA_000974605_01550, GCA_000974605_01551, GCA_000974605_01553, GCA_000974605_01557, GCA_000974605_02280, GCA_000974605_02291, GCA_000974605_02293, GCA_000974605_02307, GCA_000974605_02314, GCA_000974605_02315, GCA_000974605_02316, GCA_000974605_02317, GCA_000974605_02318, GCA_000974605_02320, GCA_000974605_05858, GCA_000974605_05862, GCA_000974605_05864, GCA_000974605_05865, GCA_000974605_05868, GCA_000974605_05869, GCA_000974605_05870, GCA_000974605_05871, GCA_000974605_05872, GCA_000974605_05873
Mixed, incl. Putative conjugal transfer nickase/helicase TraI C-term, and Hydrolase activity, hydrolyzing O-glycosyl compounds: GCA_000974605_00436, GCA_000974605_00443, GCA_000974605_01113, GCA_000974605_01117, GCA_000974605_01119, GCA_000974605_01120, GCA_000974605_01123, GCA_000974605_01124, GCA_000974605_01126, GCA_000974605_01127, GCA_000974605_01538, GCA_000974605_01540, GCA_000974605_01542, GCA_000974605_01543, GCA_000974605_01544, GCA_000974605_01545, GCA_000974605_01546, GCA_000974605_01547, GCA_000974605_01550, GCA_000974605_01551, GCA_000974605_01553, GCA_000974605_01557, GCA_000974605_02280, GCA_000974605_02291, GCA_000974605_02293, GCA_000974605_02307, GCA_000974605_02314, GCA_000974605_02315, GCA_000974605_02316, GCA_000974605_02317, GCA_000974605_02318, GCA_000974605_02320, GCA_000974605_05858
Mostly uncharacterized, incl. Peptidoglycan muralytic activity, and Protein of unknown function (DUF2895): GCA_000974605_01538, GCA_000974605_01540, GCA_000974605_01542, GCA_000974605_01543, GCA_000974605_01544, GCA_000974605_01545, GCA_000974605_01546, GCA_000974605_01547, GCA_000974605_01550, GCA_000974605_01551, GCA_000974605_01553, GCA_000974605_01557, GCA_000974605_02280, GCA_000974605_02314, GCA_000974605_02315, GCA_000974605_02316, GCA_000974605_02317, GCA_000974605_02318, GCA_000974605_02320
Mostly uncharacterized, incl. Protein of unknown function (DUF2895), and Thioredoxin: GCA_000974605_01538, GCA_000974605_01540, GCA_000974605_01542, GCA_000974605_01543, GCA_000974605_01544, GCA_000974605_01545, GCA_000974605_01546, GCA_000974605_01547, GCA_000974605_01550, GCA_000974605_01551, GCA_000974605_01553
Mixed, incl. Protein of unknown function (DUF2895), and TraC protein: GCA_000974605_01542, GCA_000974605_01543, GCA_000974605_01544, GCA_000974605_01545, GCA_000974605_01546
Mixed, incl. Protein of unknown function (DUF2859), and TraM recognition site of TraD and TraG: GCA_000974605_02314, GCA_000974605_02315, GCA_000974605_02316, GCA_000974605_02317, GCA_000974605_02318, GCA_000974605_02320
Mixed, incl. Flavoprotein, and Signal peptidase (SPase) II: CYJ10_07010, lspA, coaBC, CYJ10_06990, mviN
Mixed, incl. Putative conjugal transfer nickase/helicase TraI C-term, and Protein of unknown function (DUF3438): GCA_000974605_00436, GCA_000974605_00443, GCA_000974605_01113, GCA_000974605_01117, GCA_000974605_01119, GCA_000974605_01120, GCA_000974605_01123, GCA_000974605_01124, GCA_000974605_01126, GCA_000974605_01127, GCA_000974605_02291, GCA_000974605_02293, GCA_000974605_02307, GCA_000974605_05858
Mixed, incl. Protein of unknown function (DUF3438), and Protein of unknown function (DUF2976): GCA_000974605_01126, GCA_000974605_01127, GCA_000974605_02291, GCA_000974605_02293, GCA_000974605_02307
Mixed, incl. Thioredoxin, and TraC protein: GCA_000974605_01117, GCA_000974605_01119, GCA_000974605_01120, GCA_000974605_01123, GCA_000974605_01124
Mixed, incl. Protein of unknown function (DUF2895), and Protein of unknown function (DUF3438): GCA_000974605_05869, GCA_000974605_05870, GCA_000974605_05871, GCA_000974605_05872, GCA_000974605_05873
Mixed, incl. Protein of unknown function (DUF2859), and TraM recognition site of TraD and TraG: GCA_000974605_05884, GCA_000974605_05885, GCA_000974605_05886, GCA_000974605_05887, GCA_000974605_05888
Mixed, incl. DNA topoisomerase type I (single strand cut, ATP-independent) activity, and Single-stranded DNA binding: GCA_000974605_05891, GCA_000974605_05894, GCA_000974605_05901, GCA_000974605_05910, GCA_000974605_05911, GCA_000974605_05913, GCA_000974605_05914, GCA_000974605_05915, GCA_000974605_05916, GCA_000974605_05918, GCA_000974605_05919, GCA_000974605_06260, GCA_000974605_06261, GCA_000974605_06263, GCA_000974605_06265, GCA_000974605_06266, GCA_000974605_06267, GCA_000974605_06269
Mixed, incl. Protein of unknown function (DUF2857), and Single-strand binding protein family: GCA_000974605_06260, GCA_000974605_06261, GCA_000974605_06263, GCA_000974605_06265, GCA_000974605_06266, GCA_000974605_06267, GCA_000974605_06269
Mixed, incl. Cellulose biosynthesis protein BcsQ, and Single-stranded DNA binding: GCA_000974605_05911, GCA_000974605_05913, GCA_000974605_05914, GCA_000974605_05915, GCA_000974605_05916, GCA_000974605_05918
Mixed, incl. Protein of unknown function (DUF2859), and TraM recognition site of TraD and TraG: GCA_000974605_00424, GCA_000974605_00425, GCA_000974605_00426, GCA_000974605_00427, GCA_000974605_00428
Mixed, incl. Protein of unknown function (DUF2857), and Cellulose biosynthesis protein BcsQ: GCA_000974605_01562, GCA_000974605_01563, GCA_000974605_01565, GCA_000974605_01566, GCA_000974605_01567
Helicase conserved C-terminal domain, and S-adenosylmethionine-dependent methyltransferase activity: GCA_000974605_00440, GCA_000974605_00441, GCA_000974605_00442, GCA_000974605_02321, GCA_000974605_02322, GCA_000974605_02323
Mixed, incl. Toxin with endonuclease activity, of toxin-antitoxin system, and Regulation of growth: GCA_000974605_00879, GCA_000974605_00880, GCA_000974605_00881, GCA_000974605_01114, GCA_000974605_01115, GCA_000974605_06003
Mixed, incl. Protein of unknown function (DUF3487), and Protein of unknown function (DUF3262): GCA_000974605_01535, GCA_000974605_01536, GCA_000974605_01537, GCA_000974605_01539, GCA_000974605_01541
Mixed, incl. Protein of unknown function (DUF2976), and Plasmid protein of unknown function (Plasmid_RAQPRD): GCA_000974605_05874, GCA_000974605_05875, GCA_000974605_05876, GCA_000974605_05877, GCA_000974605_05878
Mostly uncharacterized, incl. Protein of unknown function (DUF3085), and Protein of unknown function (DUF3275): GCA_000974605_05892, GCA_000974605_05893, GCA_000974605_05895, GCA_000974605_05896, GCA_000974605_05897, GCA_000974605_05898, GCA_000974605_05899, GCA_000974605_05900, GCA_000974605_05902, GCA_000974605_05903, GCA_000974605_05904, GCA_000974605_05905, GCA_000974605_05906, GCA_000974605_05907, GCA_000974605_05908, GCA_000974605_05909
Uncharacterized: GCA_000974605_05892, GCA_000974605_05893, GCA_000974605_05895, GCA_000974605_05896, GCA_000974605_05897
Mixed, incl. Metalloendopeptidase activity, and RNA polymerase sigma-70 region 2: CYJ10_33420, rpoS, CYJ10_33410, rpoE, CYJ10_19605, CYJ10_19600, CYJ10_19595, lepA, lepB, pdxJ, acpS, nagZ, CYJ10_01825, ampG, CYJ10_13070, CYJ10_03555
Uncharacterized: GCA_000974605_05904, GCA_000974605_05905, GCA_000974605_05906, GCA_000974605_05907, GCA_000974605_05908, GCA_000974605_05909
Mixed, incl. Signal peptide processing, and Positive regulation of gene expression: lepA, lepB, pdxJ, acpS, nagZ
Mostly uncharacterized, incl. Secretion by the type IV secretion system, and Anion-transporting ATPase: GCA_000974605_00095, GCA_000974605_00096, GCA_000974605_00394, GCA_000974605_00459, GCA_000974605_00460, GCA_000974605_01348, GCA_000974605_01349, GCA_000974605_01350, CYJ10_24090, GCA_000974605_01352, GCA_000974605_01353, GCA_000974605_01354, CYJ10_24105, GCA_000974605_01356, CYJ10_24115, trbB, GCA_000974605_01359, CYJ10_24130, GCA_000974605_01361, GCA_000974605_01362, GCA_000974605_01363, GCA_000974605_01364, GCA_000974605_01365, GCA_000974605_01366, GCA_000974605_01367, GCA_000974605_01369, GCA_000974605_01370, GCA_000974605_01371, GCA_000974605_01372, GCA_000974605_01373, GCA_000974605_01374, GCA_000974605_01375, GCA_000974605_01376, GCA_000974605_01377, GCA_000974605_01379, GCA_000974605_01381, CYJ10_24285, GCA_000974605_01554, GCA_000974605_01555, GCA_000974605_01556, GCA_000974605_02325, GCA_000974605_06275
Mostly uncharacterized, incl. Secretion by the type IV secretion system, and Domain of unknown function (DUF932): GCA_000974605_00095, GCA_000974605_00096, GCA_000974605_01348, GCA_000974605_01349, GCA_000974605_01350, CYJ10_24090, GCA_000974605_01352, GCA_000974605_01353, GCA_000974605_01354, CYJ10_24105, GCA_000974605_01356, CYJ10_24115, trbB, GCA_000974605_01359, CYJ10_24130, GCA_000974605_01361, GCA_000974605_01362, GCA_000974605_01363, GCA_000974605_01364, GCA_000974605_01365, GCA_000974605_01366, GCA_000974605_01367, GCA_000974605_01369, GCA_000974605_01370, GCA_000974605_01371, GCA_000974605_01372, GCA_000974605_01373, GCA_000974605_01374, GCA_000974605_01375, GCA_000974605_01376, GCA_000974605_01377, GCA_000974605_01379, GCA_000974605_01381, CYJ10_24285, GCA_000974605_02325
Mixed, incl. Secretion by the type IV secretion system, and Domain of unknown function (DUF932): GCA_000974605_00095, GCA_000974605_00096, GCA_000974605_01348, GCA_000974605_01349, GCA_000974605_01350, CYJ10_24090, GCA_000974605_01352, GCA_000974605_01353, GCA_000974605_01354, CYJ10_24105, GCA_000974605_01356, CYJ10_24115, trbB, GCA_000974605_01359, CYJ10_24130, GCA_000974605_01369, GCA_000974605_01370, GCA_000974605_01371, GCA_000974605_01372, GCA_000974605_01373, GCA_000974605_01374, GCA_000974605_01375, GCA_000974605_01376, GCA_000974605_01377, GCA_000974605_01379, GCA_000974605_01381, CYJ10_24285, GCA_000974605_02325
Mixed, incl. Secretion by the type IV secretion system, and Response to virus: GCA_000974605_01348, GCA_000974605_01349, GCA_000974605_01350, CYJ10_24090, GCA_000974605_01352, GCA_000974605_01353, GCA_000974605_01354, CYJ10_24105, GCA_000974605_01356, CYJ10_24115, trbB, GCA_000974605_01359, CYJ10_24130, GCA_000974605_01369, GCA_000974605_01370, GCA_000974605_01371, GCA_000974605_01372, GCA_000974605_01373, GCA_000974605_01374, GCA_000974605_01375, GCA_000974605_01376, GCA_000974605_01377, GCA_000974605_01379
Mixed, incl. Protein secretion by the type IV secretion system, and Response to virus: GCA_000974605_01348, GCA_000974605_01349, GCA_000974605_01350, CYJ10_24090, GCA_000974605_01352, GCA_000974605_01354, CYJ10_24105, GCA_000974605_01356, CYJ10_24115, GCA_000974605_01359, CYJ10_24130
Protein secretion by the type IV secretion system, and Protein transmembrane transport: GCA_000974605_01349, GCA_000974605_01350, GCA_000974605_01352, GCA_000974605_01354, CYJ10_24105, CYJ10_24130
Mixed, incl. Signal peptide processing, and Anion-transporting ATPase: GCA_000974605_01370, GCA_000974605_01371, GCA_000974605_01372, GCA_000974605_01373, GCA_000974605_01374, GCA_000974605_01375, GCA_000974605_01376
Mixed, incl. Barrel-sandwich domain of CusB or HlyD membrane-fusion, and Patatin-like phospholipase: GCA_000974605_01361, GCA_000974605_01362, GCA_000974605_01363, GCA_000974605_01364, GCA_000974605_01365, GCA_000974605_01366, GCA_000974605_01367
Mostly uncharacterized, incl. Viral life cycle, and DNA strand exchange activity: GCA_000974605_05008, GCA_000974605_05009, GCA_000974605_05010, GCA_000974605_05011, GCA_000974605_05012, GCA_000974605_05013, GCA_000974605_05741, GCA_000974605_05742, GCA_000974605_05743, GCA_000974605_05744, GCA_000974605_05754, GCA_000974605_05755, GCA_000974605_05756, GCA_000974605_05761, GCA_000974605_05762, GCA_000974605_05763, GCA_000974605_05764, GCA_000974605_05765, GCA_000974605_05767, GCA_000974605_05769, GCA_000974605_05770, GCA_000974605_05771, GCA_000974605_05772, GCA_000974605_05773, GCA_000974605_05774, GCA_000974605_05775, GCA_000974605_05776, GCA_000974605_05777, GCA_000974605_05778, GCA_000974605_05779, GCA_000974605_05780, GCA_000974605_05781, GCA_000974605_05782, GCA_000974605_05783, GCA_000974605_05784, GCA_000974605_05785, GCA_000974605_05786, GCA_000974605_05787, GCA_000974605_05788, GCA_000974605_05789, GCA_000974605_05790, GCA_000974605_05791, GCA_000974605_05792, GCA_000974605_05793, GCA_000974605_05794, GCA_000974605_05795, GCA_000974605_05796, GCA_000974605_05797, GCA_000974605_05798, GCA_000974605_05799, GCA_000974605_05800, GCA_000974605_05801, GCA_000974605_05802, GCA_000974605_05817, GCA_000974605_05818
Mostly uncharacterized, incl. Viral life cycle, and DNA strand exchange activity: GCA_000974605_05754, GCA_000974605_05755, GCA_000974605_05756, GCA_000974605_05761, GCA_000974605_05762, GCA_000974605_05763, GCA_000974605_05764, GCA_000974605_05765, GCA_000974605_05767, GCA_000974605_05769, GCA_000974605_05770, GCA_000974605_05771, GCA_000974605_05772, GCA_000974605_05773, GCA_000974605_05774, GCA_000974605_05775, GCA_000974605_05776, GCA_000974605_05777, GCA_000974605_05778, GCA_000974605_05779, GCA_000974605_05780, GCA_000974605_05781, GCA_000974605_05782, GCA_000974605_05783, GCA_000974605_05784, GCA_000974605_05785, GCA_000974605_05786, GCA_000974605_05787, GCA_000974605_05788, GCA_000974605_05789, GCA_000974605_05790, GCA_000974605_05791, GCA_000974605_05792, GCA_000974605_05793, GCA_000974605_05794, GCA_000974605_05795, GCA_000974605_05796, GCA_000974605_05797, GCA_000974605_05798, GCA_000974605_05799, GCA_000974605_05800, GCA_000974605_05801, GCA_000974605_05802, GCA_000974605_05817, GCA_000974605_05818
Mostly uncharacterized, incl. Viral life cycle, and DNA strand exchange activity: GCA_000974605_05754, GCA_000974605_05755, GCA_000974605_05756, GCA_000974605_05761, GCA_000974605_05762, GCA_000974605_05763, GCA_000974605_05764, GCA_000974605_05765, GCA_000974605_05767, GCA_000974605_05769, GCA_000974605_05770, GCA_000974605_05771, GCA_000974605_05772, GCA_000974605_05773, GCA_000974605_05774, GCA_000974605_05775, GCA_000974605_05776, GCA_000974605_05777, GCA_000974605_05778, GCA_000974605_05779, GCA_000974605_05780, GCA_000974605_05781, GCA_000974605_05782, GCA_000974605_05783, GCA_000974605_05787, GCA_000974605_05790, GCA_000974605_05793, GCA_000974605_05794, GCA_000974605_05797, GCA_000974605_05798, GCA_000974605_05799, GCA_000974605_05801, GCA_000974605_05817, GCA_000974605_05818
Mixed, incl. DNA strand exchange activity, and DNA alkylation: GCA_000974605_05754, GCA_000974605_05755, GCA_000974605_05756, GCA_000974605_05761, GCA_000974605_05762, GCA_000974605_05763, GCA_000974605_05764, GCA_000974605_05765, GCA_000974605_05767, GCA_000974605_05769, GCA_000974605_05770, GCA_000974605_05771, GCA_000974605_05772, GCA_000974605_05773, GCA_000974605_05774, GCA_000974605_05817, GCA_000974605_05818
Mixed, incl. DNA replication, synthesis of RNA primer, and SOS response: GCA_000974605_05761, GCA_000974605_05762, GCA_000974605_05763, GCA_000974605_05764, GCA_000974605_05765, GCA_000974605_05767, GCA_000974605_05769, GCA_000974605_05770, GCA_000974605_05771, GCA_000974605_05772
Mixed, incl. DNA replication, synthesis of RNA primer, and GTPase activity: GCA_000974605_05762, GCA_000974605_05764, GCA_000974605_05765, GCA_000974605_05767, GCA_000974605_05769
